L-proline biosynthesis in Actinoplanes utahensis

Class: Amino-acid biosynthesis. Proteins placed by automatic annotation (unreviewed entries).

Sub-pathway: L-glutamate 5-semialdehyde from L-glutamate
Step 1 of 2: glutamate 5-kinase (EC 2.7.2.11). Genes: proB (MB27_32820, A0A0A6UHP3)
  L-glutamate + ATP = L-glutamyl 5-phosphate + ADP [RHEA:14877]
Step 2 of 2: glutamate-5-semialdehyde dehydrogenase (EC 1.2.1.41). Genes: proA (MB27_32825, A0A0A6UCS2)
  L-glutamate 5-semialdehyde + phosphate + NADP(+) = L-glutamyl 5-phosphate + NADPH + H(+) [RHEA:19541]

Sub-pathway: L-proline from L-glutamate 5-semialdehyde
Step 1 of 1: pyrroline-5-carboxylate reductase (EC 1.5.1.2). Genes: proC (MB27_09715, A0A0A6XCC0)
  L-proline + NAD(+) = (S)-1-pyrroline-5-carboxylate + NADH + 2 H(+) [RHEA:14105]
  L-proline + NADP(+) = (S)-1-pyrroline-5-carboxylate + NADPH + 2 H(+) [RHEA:14109]

Not placed at a step:
Other members. Genes: rocD (MB27_13245, A0A0A6XAE1)
